1-deoxy-D-xylulose 5-phosphate biosynthesis in Fictibacillus aquaticus

Class: Metabolic intermediate biosynthesis. Proteins placed by automatic annotation (unreviewed entries).

Sub-pathway: 1-deoxy-D-xylulose 5-phosphate from D-glyceraldehyde 3-phosphate and pyruvate
Step 1 of 1: 1-deoxy-D-xylulose-5-phosphate synthase (EC 2.2.1.7). Genes: dxs (CGZ90_00045, A0A235FAL1)
  D-glyceraldehyde 3-phosphate + pyruvate + H(+) = 1-deoxy-D-xylulose 5-phosphate + CO2 [RHEA:12605]
